A KEGG organism pathway
Organism: Cellulomonas flavigena (Prokaryotes > Bacteria > Actinomycetota > Cellulomonas)
Derived from the reference map by orthology, which does not show that the pathway is active here.

Reactions:
* L-Glutamate => L-Glutamyl 5-phosphate. ATP + L-Glutamate <=> ADP + L-Glutamyl 5-phosphate (R00239, EC 2.7.2.11). Catalysed by glutamate 5-kinase: Cfla_2280.
* L-Glutamyl 5-phosphate => L-Glutamate 5-semialdehyde. L-Glutamate 5-semialdehyde + Orthophosphate + NADP+ <=> L-Glutamyl 5-phosphate + NADPH + H+ (R03313, EC 1.2.1.41). Catalysed by glutamate-5-semialdehyde dehydrogenase: Cfla_2279.

This pathway is Carbapenem biosynthesis - Cellulomonas flavigena.
KEGG pathway cfl00332
Class: Metabolism > Biosynthesis of other secondary metabolites
